Organism: Flavobacterium nitrogenifigens. Proteins placed by automatic annotation (unreviewed entries).

Sub-pathway: adenosylcobalamin from cob(II)yrinate a,c-diamide
Step 2 of 7: corrinoid adenosyltransferase (EC 2.5.1.17). Genes: SAMN06265220_10381 (A0A521DIF7), HNP37_001457 (A0A7W7IVL5)
  2 cob(II)yrinate a,c diamide + reduced [electron-transfer flavoprotein] + 2 ATP = 2 adenosylcob(III)yrinate a,c-diamide + 2 triphosphate + oxidized [electron-transfer flavoprotein] + 3 H(+) [RHEA:11528]
  2 cob(II)alamin + reduced [electron-transfer flavoprotein] + 2 ATP = 2 adenosylcob(III)alamin + 2 triphosphate + oxidized [electron-transfer flavoprotein] + 3 H(+) [RHEA:28671]
Step 5 of 7: adenosylcobinamide-phosphate guanylyltransferase (EC 2.7.7.62); adenosylcobinamide kinase (EC 2.7.1.156). Genes: SAMN06265220_104381 (A0A521EKA2), HNP37_004394 (A0A7W7J160)
  adenosylcob(III)inamide phosphate + GTP + H(+) = adenosylcob(III)inamide-GDP + diphosphate [RHEA:22712]
  adenosylcob(III)inamide + GTP = adenosylcob(III)inamide phosphate + GDP + H(+) [RHEA:15765]
  adenosylcob(III)inamide + ATP = adenosylcob(III)inamide phosphate + ADP + H(+) [RHEA:15769]
Step 7 of 7: adenosylcobinamide-GDP ribazoletransferase (EC 2.7.8.26). Genes: cobS (SAMN06265220_104379, A0A521EKA3)
  alpha-ribazole + adenosylcob(III)inamide-GDP = adenosylcob(III)alamin + GMP + H(+) [RHEA:16049]
  alpha-ribazole 5'-phosphate + adenosylcob(III)inamide-GDP = adenosylcob(III)alamin 5'-phosphate + GMP + H(+) [RHEA:23560]
Step 7 of 7: adenosylcobinamide-GDP ribazoletransferase (EC 2.7.8.26). Genes: cobS (HNP37_004396, A0A7W7J146)
  alpha-ribazole 5'-phosphate + adenosylcob(III)inamide-GDP = adenosylcob(III)alamin 5'-phosphate + GMP + H(+) [RHEA:23560]
  alpha-ribazole + adenosylcob(III)inamide-GDP = adenosylcob(III)alamin + GMP + H(+) [RHEA:16049]

Pathway: adenosylcobalamin biosynthesis (cofactor biosynthesis) in Flavobacterium nitrogenifigens.
